EMBL GEMs Halanaerobium salsuginis ATCC 51327: Xylan Metabolism
Organism: Halanaerobium salsuginis ATCC 51327
4 reactions and 3 genes.
The model file names no subsystems; reactions are grouped by the subsystem or pathway that their identifiers have in BiGG, VMH, KEGG or MetaCyc, so a group may be only a fragment of its pathway.

- H2O + Xylan (4 backbone units, 1 glcur side chain) <=> D-Glucuronate + Xylotetraose in the cytosol. Alpha-glucuronidase, de-branching xylan, encoded by WP_089861964.1.
- 3 H2O + Xylotetraose <=> 4 D-Xylose in the cytosol. Exo-xylosidase, encoded by WP_089861956.1 or WP_089862194.1.
- 2 H2O + Xylotriose <=> 3 D-Xylose in the cytosol. Exo-xylosidase, encoded by WP_089861956.1 or WP_089862194.1.
- H2O + Xylobiose <=> 2 D-Xylose in the cytosol. Exo-xylosidase, encoded by WP_089861956.1 or WP_089862194.1.